Protein biosynthesis > translation elongation > eEF2 mRNA-translocation factor activity > mRNA-translocation factor (eEF2)
Oryza sativa Japonica Group, MapMan bin assignment (MapMan store resource 541)

Identifier: 17.4.2.1
Parent bin: Protein biosynthesis > translation elongation > eEF2 mRNA-translocation factor activity

Genes assigned to this bin (4):
- LOC4329493 (elongation factor 2)
- LOC4334959 (elongation factor 2)
- LOC4326544 (elongation factor 2)
- LOC4324669 (elongation factor 2)
